Organism: Actinobacillus succinogenes 130Z. Proteins placed by automatic annotation (unreviewed entries).

Sub-pathway: sn-glycerol 3-phosphate from glycerol
Step 1 of 1: glycerol kinase (EC 2.7.1.30). Genes: glpK (Asuc_1604, A6VPR1)
  glycerol + ATP = sn-glycerol 3-phosphate + ADP + H(+) [RHEA:21644]

Sub-pathway: glycerone phosphate from sn-glycerol 3-phosphate (anaerobic route)
Step 1 of 1: glycerol-3-phosphate dehydrogenase (EC 1.1.5.3). Genes: Asuc_0205 (A6VKT8)
  a quinone + sn-glycerol 3-phosphate = dihydroxyacetone phosphate + a quinol [RHEA:18977]

Pathway: glycerol degradation via glycerol kinase pathway (polyol metabolism) in Actinobacillus succinogenes 130Z.
